Pathway: Quorum sensing - Leisingera sp. NJS204
KEGG pathway lej02024
Organism: Leisingera sp. NJS204 (Prokaryotes > Bacteria > Alphaproteobacteria > Leisingera)
Projected from a reference pathway through KEGG orthologs, so not all of it need apply to this organism.
Class: Cellular Processes > Cellular community - prokaryotes

Quorum sensing (QS) is a regulatory system that allows bacteria to share information about cell density and adjust gene expression accordingly. All QS bacteria produce and release chemical signal molecules called autoinducers (AIs) that increase in concentration as a function of cell density. The most commonly studied AIs belong to one of the following three categories: acylated homoserine lactones, also referred to as AI-1, used by Gram-negative bacteria; peptide signals, used by Gram-positive bacteria; and AI-2, used by both Gram-negative and Gram-positive bacteria. QS can be divided into at least 4 steps: production of AIs by the bacterial cell; release of AIs, either actively or passively, into the surrounding environment; recognition of AIs by specific receptors; and leading to changes in gene regulation once they exceed a threshold concentration. The processes controlled by QS include virulence, competence, conjugation, antibiotic production, motility, sporulation, and biofilm formation.

## Interactions and regulation (reference wiring, genes placed by orthology)
Key: -> activation, -| inhibition, => induced expression, =| repressed expression, --- binding, -+- dissociation, ..> indirect effect, -/- lost interaction, ... state change.
ETW24_04260 [raiI] is linked to ETW24_04255 [raiR] via N-Hexanoyl-L-homoserine lactone/N-Heptanoylhomoserine lactone/N-Octanoyl-L-homoserine lactone
ETW24_04255 [raiR] => ETW24_04260 [raiI]
ETW24_22610 [cciR] =| ETW24_22620 [rhlI]; ETW24_22610 [cciR]
ETW24_22610 [cciR] ..> ETW24_18055 [bapA]/ETW24_21975 [bapA]
ETW24_16920 [crp]/ETW24_06760 [crp] => ETW24_21570 [zur]

## Genes
ETW24_09220: RNA chaperone Hfq [K03666]
ETW24_10075: anthranilate synthase component I [K01657; EC 4.1.3.27]
ETW24_10090: aminodeoxychorismate/anthranilate synthase component II [K01658; EC 4.1.3.27]
ETW24_22620: GNAT family N-acetyltransferase [K13061; EC 2.3.1.184]
ETW24_09655: 3-deoxy-7-phosphoheptulonate synthase class II [K01626; EC 2.5.1.54]
ETW24_17275: 3-deoxy-7-phosphoheptulonate synthase [K01626; EC 2.5.1.54]
ETW24_06265: response regulator [K07667]
ETW24_10675: hypothetical protein [K07782]
ETW24_07985: LuxR family transcriptional regulator [K07782]
ETW24_04260: autoinducer synthase [K20249; EC 2.3.1.184]
ETW24_04255: LuxR family transcriptional regulator [K25873]
ETW24_20455: extracellular solute-binding protein [K02055]
ETW24_20465: ABC transporter permease [K02053]
ETW24_20460: ABC transporter permease [K02054]
ETW24_20450: ABC transporter ATP-binding protein [K02052]
ETW24_09640: branched-chain amino acid ABC transporter substrate-binding protein [K01999]
ETW24_00240: ABC transporter permease [K01999]
ETW24_18030: ABC transporter substrate-binding protein [K01999]
ETW24_20785: ABC transporter substrate-binding protein [K01999]
ETW24_15960: ABC transporter substrate-binding protein [K01999]
ETW24_08570: branched-chain amino acid ABC transporter substrate-binding protein [K01999]
ETW24_18040: ABC transporter substrate-binding protein [K01999]
ETW24_09620: branched-chain amino acid ABC transporter permease [K01997]
ETW24_00220: branched-chain amino acid ABC transporter permease [K01997]
ETW24_18025: branched-chain amino acid ABC transporter permease [K01997]
ETW24_20790: branched-chain amino acid ABC transporter permease [K01997]
ETW24_15975: branched-chain amino acid ABC transporter permease [K01997]
ETW24_08565: branched-chain amino acid ABC transporter permease [K01997]
ETW24_18020: branched-chain amino acid ABC transporter permease [K01998]
ETW24_20795: branched-chain amino acid ABC transporter permease [K01998]
ETW24_15980: branched-chain amino acid ABC transporter permease [K01998]
ETW24_09615: branched-chain amino acid ABC transporter permease [K01998]
ETW24_00235: branched-chain amino acid ABC transporter permease [K01998]
ETW24_09635: ABC transporter ATP-binding protein [K01995]
ETW24_08555: ABC transporter ATP-binding protein [K01995]
ETW24_00215: ABC transporter ATP-binding protein [K01995]
ETW24_18015: ABC transporter ATP-binding protein [K01995]
ETW24_20800: ABC transporter ATP-binding protein [K01995]
ETW24_15965: ABC transporter ATP-binding protein [K01995]
ETW24_08550: ABC transporter ATP-binding protein [K01996]
ETW24_18010: ABC transporter ATP-binding protein [K01996]
ETW24_20805: ABC transporter ATP-binding protein [K01996]
ETW24_15970: ABC transporter ATP-binding protein [K01996]
ETW24_09630: ABC transporter ATP-binding protein [K01996]
ETW24_00245: ABC transporter ATP-binding protein [K01996]
ETW24_22610: LuxR family transcriptional regulator [K19731]
ETW24_18055: hypothetical protein [K20276]
ETW24_21975: hypothetical protein [K20276]
ETW24_00205: long-chain fatty acid--CoA ligase [K01897; EC 6.2.1.3]
ETW24_04755: long-chain fatty acid--CoA ligase [K01897; EC 6.2.1.3]
ETW24_16075: long-chain-fatty-acid--CoA ligase [K01897; EC 6.2.1.3]
ETW24_08530: long-chain fatty acid--CoA ligase [K01897; EC 6.2.1.3]
ETW24_16920: Crp/Fnr family transcriptional regulator [K10914]
ETW24_06760: Crp/Fnr family transcriptional regulator [K10914]
ETW24_21570: transcriptional repressor [K09823]
ribA (ETW24_18750): GTP cyclohydrolase II [K01497; EC 3.5.4.25]
ribD (ETW24_13705): bifunctional diaminohydroxyphosphoribosylaminopyrimidine deaminase/5-amino-6-(5-phosphoribosylamino)uracil reductase RibD [K11752; EC 3.5.4.26, 1.1.1.193]
ETW24_07465: DMT family transporter [K09936]
ETW24_16270: ABC transporter substrate-binding protein [K02035]
ETW24_16850: ABC transporter substrate-binding protein [K02035]
ETW24_17045: ABC transporter substrate-binding protein [K02035]
ETW24_07030: ABC transporter substrate-binding protein [K02035]
ETW24_02875: ABC transporter substrate-binding protein [K02035]
ETW24_08865: ABC transporter substrate-binding protein [K02035]
ETW24_18510: ABC transporter substrate-binding protein [K02035]
ETW24_20905: twin-arginine translocation signal domain-containing protein [K02035]
ETW24_05135: ABC transporter substrate-binding protein [K02035]
ETW24_09305: ABC transporter substrate-binding protein [K02035]
ETW24_12940: peptide ABC transporter substrate-binding protein [K02035]
ETW24_19725: peptide ABC transporter substrate-binding protein [K02035]
ETW24_16275: ABC transporter permease [K02033]
ETW24_17050: ABC transporter permease [K02033]
ETW24_07025: ABC transporter permease [K02033]
ETW24_02880: ABC transporter permease [K02033]
ETW24_12120: ABC transporter permease [K02033]
ETW24_08860: ABC transporter permease [K02033]
ETW24_18520: ABC transporter permease [K02033]
ETW24_20900: ABC transporter permease [K02033]
ETW24_12945: ABC transporter permease [K02033]
ETW24_05130: ABC transporter permease [K02033]
ETW24_16280: ABC transporter permease [K02034]
ETW24_17055: ABC transporter permease [K02034]
ETW24_07020: ABC transporter permease [K02034]
ETW24_02885: ABC transporter permease [K02034]
ETW24_08855: ABC transporter permease [K02034]
ETW24_18525: ABC transporter permease [K02034]
ETW24_20895: ABC transporter permease [K02034]
ETW24_05125: ABC transporter permease [K02034]
ETW24_12950: ABC transporter permease [K02034]
ETW24_16265: ABC transporter ATP-binding protein [K02031]
ETW24_17060: ABC transporter ATP-binding protein [K02031]
ETW24_07015: ABC transporter ATP-binding protein [K02031]
ETW24_02890: ABC transporter ATP-binding protein [K02031]
ETW24_08850: ABC transporter ATP-binding protein [K02031]
ETW24_18530: ABC transporter ATP-binding protein [K02031]
ETW24_05140: ABC transporter ATP-binding protein [K02031]
ETW24_20890: ABC transporter ATP-binding protein [K02031]
ETW24_12935: ABC transporter ATP-binding protein [K02031]
ETW24_20885: ABC transporter ATP-binding protein [K02032]
ETW24_02895: ATP-binding cassette domain-containing protein [K02032]
ETW24_17065: ATP-binding cassette domain-containing protein [K02032]
yidC (ETW24_17170): membrane protein insertase YidC [K03217]
secE (ETW24_17535): preprotein translocase subunit SecE [K03073]
secG (ETW24_06655): preprotein translocase subunit SecG [K03075]
secY (ETW24_17310): preprotein translocase subunit SecY [K03076]
yajC (ETW24_10845): preprotein translocase subunit YajC [K03210]
secA (ETW24_19670): preprotein translocase subunit SecA [K03070; EC 7.4.2.8]
ftsY (ETW24_06815): signal recognition particle-docking protein FtsY [K03110]
secB (ETW24_19990): protein-export chaperone SecB [K03071]
ETW24_00525: signal recognition particle protein [K03106; EC 3.6.5.4]
